Organism: Olea europaea
Source: MapMan bin assignment (PLAZA 5.0)

Genes assigned to this bin (6):
Oeu056050.1, Oeu018077.1, Oeu058940.1, Oeu002030.1, Oeu018233.1, Oeu032424.1

MapMan bin: Protein biosynthesis > organelle machinery > mitochondrial ribosome > large ribosomal subunit proteome > component mtRPL7/L12
Identifier: 17.7.1.1.8
Parent bin: Protein biosynthesis > organelle machinery > mitochondrial ribosome > large ribosomal subunit proteome
